Carbohydrate metabolism > fermentation
Brassica rapa, MapMan bin assignment (PLAZA 5.0)

Identifier: 3.11
Parent bin: Carbohydrate metabolism
Child terms with annotated genes: Carbohydrate metabolism > fermentation > acetic acid biosynthesis (9); Carbohydrate metabolism > fermentation > lactic acid fermentation (2)

Carbohydrate metabolism > fermentation > acetic acid biosynthesis (9):
- BraA07t31791Z
- BraA08t34731Z
- BraA06t25675Z
- BraA02t04694Z
- BraA01t04325Z
- BraA07t30453Z
- BraA06t25044Z
- BraA09t39595Z
- BraA10t43322Z

Carbohydrate metabolism > fermentation > lactic acid fermentation (2):
BraA01t01934Z, BraA03t14127Z
